1-deoxy-D-xylulose 5-phosphate biosynthesis in Brevibacterium marinum

Class: Metabolic intermediate biosynthesis. Proteins placed by automatic annotation (unreviewed entries).

Sub-pathway: 1-deoxy-D-xylulose 5-phosphate from D-glyceraldehyde 3-phosphate and pyruvate
Step 1 of 1: 1-deoxy-D-xylulose-5-phosphate synthase (EC 2.2.1.7). Genes: dxs (BKA07_002271, A0A846RZ76)
  D-glyceraldehyde 3-phosphate + pyruvate + H(+) = 1-deoxy-D-xylulose 5-phosphate + CO2 [RHEA:12605]
